Ubiquinone biosynthesis in Malikia spinosa

Class: Cofactor biosynthesis. Proteins placed by automatic annotation (unreviewed entries).

Member: chorismate lyase (EC 4.1.3.40). Genes: ubiC (C6P61_14580, A0A2S9KBG9)
  chorismate = 4-hydroxybenzoate + pyruvate [RHEA:16505]
Member: 4-hydroxybenzoate polyprenyltransferase (EC 2.5.1.39). Genes: ubiA (C6P61_04465, A0A2S9KGS6)
  all-trans-octaprenyl diphosphate + 4-hydroxybenzoate = 4-hydroxy-3-(all-trans-octaprenyl)benzoate + diphosphate [RHEA:27782]
Member: 2-methoxy-6-polyprenyl-1,4-benzoquinol methylase (EC 2.1.1.201); demethylmenaquinone methyltransferase (EC 2.1.1.163). Genes: ubiE (C6P61_02280, A0A2S9KHZ5)
  a 2-methoxy-6-(all-trans-polyprenyl)benzene-1,4-diol + S-adenosyl-L-methionine = a 5-methoxy-2-methyl-3-(all-trans-polyprenyl)benzene-1,4-diol + S-adenosyl-L-homocysteine + H(+) [RHEA:28286]
  a 2-demethylmenaquinol + S-adenosyl-L-methionine = a menaquinol + S-adenosyl-L-homocysteine + H(+) [RHEA:42640]
Member: 3-demethylubiquinol 3-O-methyltransferase (EC 2.1.1.64); 2-polyprenyl-6-hydroxyphenol methylase (EC 2.1.1.222). Genes: ubiG (C6P61_06795, A0A2S9KFZ6)
  a 3-demethylubiquinol + S-adenosyl-L-methionine = a ubiquinol + S-adenosyl-L-homocysteine + H(+) [RHEA:44380]
  a 3-(all-trans-polyprenyl)benzene-1,2-diol + S-adenosyl-L-methionine = a 2-methoxy-6-(all-trans-polyprenyl)phenol + S-adenosyl-L-homocysteine + H(+) [RHEA:31411]
Member: 3-demethoxyubiquinol 3-hydroxylase (EC 1.14.99.60). Genes: coq7 (C6P61_02600, A0A2S9KHY2)
  a 5-methoxy-2-methyl-3-(all-trans-polyprenyl)benzene-1,4-diol + AH2 + O2 = a 3-demethylubiquinol + A + H2O [RHEA:50908]
Other members. Genes: C6P61_16180 (A0A2S9KAS1), ubiB (C6P61_02295, A0A2S9KHR2)
